A KEGG organism pathway
Organism: Aquihabitans daechungensis (Prokaryotes > Bacteria > Actinomycetota > Aquihabitans)
Derived from the reference map by orthology, which does not show that the pathway is active here.
Only part of this genome's gene assignments is listed here.

Reactions
  L-Glutamate => L-Glutamyl 5-phosphate. ATP + L-Glutamate <=> ADP + L-Glutamyl 5-phosphate (R00239, EC 2.7.2.11). Catalysed by glutamate 5-kinase: proB (ACE2AJ_18425).

The pathway described above: Carbapenem biosynthesis - Aquihabitans daechungensis
KEGG pathway adae00332
Class: Metabolism > Biosynthesis of other secondary metabolites
